Sulfur metabolism - Ignatzschineria larvae
KEGG pathway ilv00920
Organism: Ignatzschineria larvae (Prokaryotes > Bacteria > other Gammaproteobacteria > Ignatzschineria)
Derived from the reference map by orthology, which does not show that the pathway is active here.
Only part of this genome's gene assignments is listed here.
Class: Metabolism > Energy metabolism

Cysteine biosynthesis, serine => cysteine (module M00021, complete in this genome):
Step 1: L-Serine => O-Acetyl-L-serine. L-Serine + Acetyl-CoA <=> O-Acetyl-L-serine + CoA (R00586, EC 2.3.1.30). Catalysed by serine O-acetyltransferase: epsC (WMO13_02015).
Step 2: O-Acetyl-L-serine + Hydrogen sulfide => L-Cysteine. O-Acetyl-L-serine + Hydrogen sulfide <=> L-Cysteine + Acetate (R00897, EC 2.5.1.47). Catalysed by cysteine synthase: cysK (WMO13_10220).

Further reactions:
Thiosulfate => Tetrathionate. 2 Thiosulfate + 2 Ferricytochrome c <=> Tetrathionate + 2 Ferrocytochrome c (R00029, EC 1.8.2.2). Catalysed by thiosulfate dehydrogenase: WMO13_07080.
L-Homoserine => O-Succinyl-L-homoserine. Succinyl-CoA + L-Homoserine <=> CoA + O-Succinyl-L-homoserine (R01777, EC 2.3.1.46). Catalysed by homoserine O-succinyltransferase/O-acetyltransferase: metA (WMO13_08205).

Modules complete in this genome:
Cysteine biosynthesis, serine => cysteine (M00021)
